Organism: Jiangella alkaliphila. Proteins placed by automatic annotation (unreviewed entries).

Member: pyridoxal 5'-phosphate synthase (glutamine hydrolyzing) (EC 4.3.3.6). Genes: pdxS (SAMN04488563_4435, A0A1H2KWJ5)
  aldehydo-D-ribose 5-phosphate + D-glyceraldehyde 3-phosphate + L-glutamine = pyridoxal 5'-phosphate + L-glutamate + phosphate + 3 H2O + H(+) [RHEA:31507]
Member: pyridoxal 5'-phosphate synthase (glutamine hydrolyzing) (EC 4.3.3.6); glutaminase (EC 3.5.1.2). Genes: pdxT (SAMN04488563_4428, A0A1H2KW19)
  aldehydo-D-ribose 5-phosphate + D-glyceraldehyde 3-phosphate + L-glutamine = pyridoxal 5'-phosphate + L-glutamate + phosphate + 3 H2O + H(+) [RHEA:31507]
  L-glutamine + H2O = L-glutamate + NH4(+) [RHEA:15889]

Pathway: pyridoxal 5'-phosphate biosynthesis (cofactor biosynthesis) in Jiangella alkaliphila.
